Pathway: Chlorocyclohexane and chlorobenzene degradation - Methyloraptor flagellatus
KEGG pathway mflg00361
Organism: Methyloraptor flagellatus (Prokaryotes > Bacteria > Alphaproteobacteria > Methyloraptor)
The steps and any description are KEGG's general ones. This genome's genes are matched to them by orthology.
Only part of this genome's gene assignments is listed here.
Class: Metabolism > Xenobiotics biodegradation and metabolism

Reactions
* Chloroacetic acid => Glycolate. Chloroacetic acid + H2O <=> Glycolate + Hydrochloric acid (R05287, EC 3.8.1.2). Catalysed by 2-haloacid dehalogenase: ABS361_12880.
